Clusters of the STRING functional association network
Organism: Agrobacterium bohemicum
Each line gives the genes, then the name.

purC (Phosphoribosylaminoimidazole-succinocarboxamide synthase); purS (Phosphoribosylformylglycinamidine synthase subunit PurS); purQ (Phosphoribosylformylglycinamidine synthase subunit PurQ); purL (Phosphoribosylformylglycinamidine synthase subunit PurL); purM (Phosphoribosylformylglycinamidine cyclo-ligase); purN (Phosphoribosylglycinamide formyltransferase); purF (Amidophosphoribosyltransferase); purH (Phosphoribosylaminoimidazolecarboxamide formyltransferase); purE (N5-carboxyaminoimidazole ribonucleotide mutase); purK (N5-carboxyaminoimidazole ribonucleotide synthase); purD (Phosphoribosylamine--glycine ligase) -> De novo IMP biosynthetic process
purM (Phosphoribosylformylglycinamidine cyclo-ligase); purN (Phosphoribosylglycinamide formyltransferase); purF (Amidophosphoribosyltransferase); purH (Phosphoribosylaminoimidazolecarboxamide formyltransferase); purD (Phosphoribosylamine--glycine ligase) -> De novo IMP biosynthetic process
ATO67_00080 (Dihydroorotase); pyrB (Aspartate carbamoyltransferase); carB (Carbamoyl-phosphate synthase large chain); carA (Carbamoyl-phosphate synthase small chain); pyrD (Dihydroorotate dehydrogenase (quinone)); pyrE (Orotate phosphoribosyltransferase); pyrF (Orotidine 5'-phosphate decarboxylase) -> De novo UMP biosynthetic process
ATO67_00485 (Dihydropteroate synthase); ATO67_00490 (7,8-dihydroneopterin aldolase); ATO67_00495 (2-amino-4-hydroxy-6-hydroxymethyldihydropteridine pyrophosphokinase); tmk (Thymidylate kinase); ispDF (2-C-methyl-D-erythritol 4-phosphate cytidylyltransferase); ATO67_01235 (Zinc metalloprotease); ATO67_01240 (Phosphatidate cytidylyltransferase); ATO67_01245 (Isoprenyl transferase); pyrH (Uridylate kinase); coaD (Phosphopantetheine adenylyltransferase); ATO67_02040 (Vitamin B12-dependent ribonucleotide reductase); der (GTPase Der); tdk (Thymidine kinase); ATO67_05360 (Dihydrofolate reductase); thyA (Thymidylate synthase); nrdR (Transcriptional repressor NrdR); ATO67_05620 (annotation not available); ATO67_05625 (Riboflavin synthase subunit alpha); ribH (6,7-dimethyl-8-ribityllumazine synthase); ATO67_05640 (MFS transporter); hppA (K(+)-insensitive pyrophosphate-energized proton pump); dxr (1-deoxy-D-xylulose 5-phosphate reductoisomerase); ATO67_06585 (Farnesyl-diphosphate synthase); ispG (4-hydroxy-3-methylbut-2-en-1-yl diphosphate synthase (flavodoxin)); ATO67_07335 (Bifunctional folylpolyglutamate synthase/dihydrofolate synthase); cmk (Cytidylate kinase); ATO67_09540 (Uncharacterized protein); ispE (4-diphosphocytidyl-2-C-methyl-D-erythritol kinase); ATO67_11000 (16S rRNA (Guanine(966)-N(2))-methyltransferase RsmD); ATO67_11005 (Pseudouridine synthase); tadA (tRNA-specific adenosine deaminase); ATO67_11025 (Riboflavin biosynthesis protein); ATO67_11860 (2-deoxycytidine 5-triphosphate deaminase); dut (Deoxyuridine 5'-triphosphate nucleotidohydrolase); upp (Uracil phosphoribosyltransferase); ATO67_13520 (Coenzyme A biosynthesis bifunctional protein CoaBC); ATO67_14400 (Ribonucleoside-diphosphate reductase subunit beta); ATO67_14405 (Ribonucleoside-diphosphate reductase); nrdI (Protein NrdI); ATO67_14415 (NrdH-redoxin); dxs (1-deoxy-D-xylulose-5-phosphate synthase); ribB (3,4-dihydroxy-2-butanone 4-phosphate synthase); ispH (4-hydroxy-3-methylbut-2-enyl diphosphate reductase); ATO67_16260 (UPF0301 protein ATO67_16260); folE (GTP cyclohydrolase 1); ATO67_18845 (MBL fold metallo-hydrolase); ribA (GTP cyclohydrolase-2); ATO67_19665 (Riboflavin deaminase); ATO67_19725 (Uncharacterized protein) -> Mixed, incl. Riboflavin metabolic process, and Isoprenoid metabolic process
ATO67_00485 (Dihydropteroate synthase); ATO67_00490 (7,8-dihydroneopterin aldolase); ATO67_00495 (2-amino-4-hydroxy-6-hydroxymethyldihydropteridine pyrophosphokinase); ispDF (2-C-methyl-D-erythritol 4-phosphate cytidylyltransferase); ATO67_01235 (Zinc metalloprotease); ATO67_01240 (Phosphatidate cytidylyltransferase); ATO67_01245 (Isoprenyl transferase); pyrH (Uridylate kinase); coaD (Phosphopantetheine adenylyltransferase); der (GTPase Der); nrdR (Transcriptional repressor NrdR); ATO67_05620 (annotation not available); ATO67_05625 (Riboflavin synthase subunit alpha); ribH (6,7-dimethyl-8-ribityllumazine synthase); ATO67_05640 (MFS transporter); hppA (K(+)-insensitive pyrophosphate-energized proton pump); dxr (1-deoxy-D-xylulose 5-phosphate reductoisomerase); ATO67_06585 (Farnesyl-diphosphate synthase); ispG (4-hydroxy-3-methylbut-2-en-1-yl diphosphate synthase (flavodoxin)); ATO67_07335 (Bifunctional folylpolyglutamate synthase/dihydrofolate synthase); cmk (Cytidylate kinase); ATO67_09540 (Uncharacterized protein); ispE (4-diphosphocytidyl-2-C-methyl-D-erythritol kinase); ATO67_11000 (16S rRNA (Guanine(966)-N(2))-methyltransferase RsmD); ATO67_11005 (Pseudouridine synthase); tadA (tRNA-specific adenosine deaminase); ATO67_11025 (Riboflavin biosynthesis protein); upp (Uracil phosphoribosyltransferase); dxs (1-deoxy-D-xylulose-5-phosphate synthase); ribB (3,4-dihydroxy-2-butanone 4-phosphate synthase); ispH (4-hydroxy-3-methylbut-2-enyl diphosphate reductase); folE (GTP cyclohydrolase 1); ATO67_18845 (MBL fold metallo-hydrolase); ribA (GTP cyclohydrolase-2); ATO67_19665 (Riboflavin deaminase); ATO67_19725 (Uncharacterized protein) -> Mixed, incl. Riboflavin metabolic process, and Isoprenoid metabolic process
ispDF (2-C-methyl-D-erythritol 4-phosphate cytidylyltransferase); ATO67_01235 (Zinc metalloprotease); ATO67_01240 (Phosphatidate cytidylyltransferase); ATO67_01245 (Isoprenyl transferase); pyrH (Uridylate kinase); coaD (Phosphopantetheine adenylyltransferase); der (GTPase Der); dxr (1-deoxy-D-xylulose 5-phosphate reductoisomerase); ATO67_06585 (Farnesyl-diphosphate synthase); ispG (4-hydroxy-3-methylbut-2-en-1-yl diphosphate synthase (flavodoxin)); cmk (Cytidylate kinase); ispE (4-diphosphocytidyl-2-C-methyl-D-erythritol kinase); ATO67_11000 (16S rRNA (Guanine(966)-N(2))-methyltransferase RsmD); ATO67_11005 (Pseudouridine synthase); tadA (tRNA-specific adenosine deaminase); upp (Uracil phosphoribosyltransferase); dxs (1-deoxy-D-xylulose-5-phosphate synthase); ispH (4-hydroxy-3-methylbut-2-enyl diphosphate reductase); ATO67_18845 (MBL fold metallo-hydrolase) -> Mixed, incl. Isoprenoid metabolic process, and Allosteric enzyme
ispDF (2-C-methyl-D-erythritol 4-phosphate cytidylyltransferase); ATO67_01235 (Zinc metalloprotease); ATO67_01240 (Phosphatidate cytidylyltransferase); ATO67_01245 (Isoprenyl transferase); dxr (1-deoxy-D-xylulose 5-phosphate reductoisomerase); ATO67_06585 (Farnesyl-diphosphate synthase); ispG (4-hydroxy-3-methylbut-2-en-1-yl diphosphate synthase (flavodoxin)); ispE (4-diphosphocytidyl-2-C-methyl-D-erythritol kinase); dxs (1-deoxy-D-xylulose-5-phosphate synthase); ispH (4-hydroxy-3-methylbut-2-enyl diphosphate reductase); ATO67_18845 (MBL fold metallo-hydrolase) -> Isoprene biosynthesis, and Prenyltransferase activity
ispDF (2-C-methyl-D-erythritol 4-phosphate cytidylyltransferase); dxr (1-deoxy-D-xylulose 5-phosphate reductoisomerase); ispG (4-hydroxy-3-methylbut-2-en-1-yl diphosphate synthase (flavodoxin)); ispE (4-diphosphocytidyl-2-C-methyl-D-erythritol kinase); dxs (1-deoxy-D-xylulose-5-phosphate synthase); ispH (4-hydroxy-3-methylbut-2-enyl diphosphate reductase) -> Isoprene biosynthesis
pyrH (Uridylate kinase); der (GTPase Der); cmk (Cytidylate kinase); ATO67_11005 (Pseudouridine synthase); tadA (tRNA-specific adenosine deaminase); upp (Uracil phosphoribosyltransferase) -> Mixed, incl. Allosteric enzyme, and rRNA pseudouridine synthesis
ATO67_00485 (Dihydropteroate synthase); ATO67_00490 (7,8-dihydroneopterin aldolase); ATO67_00495 (2-amino-4-hydroxy-6-hydroxymethyldihydropteridine pyrophosphokinase); nrdR (Transcriptional repressor NrdR); ATO67_05620 (annotation not available); ATO67_05625 (Riboflavin synthase subunit alpha); ribH (6,7-dimethyl-8-ribityllumazine synthase); ATO67_07335 (Bifunctional folylpolyglutamate synthase/dihydrofolate synthase); ATO67_09540 (Uncharacterized protein); ATO67_11025 (Riboflavin biosynthesis protein); ribB (3,4-dihydroxy-2-butanone 4-phosphate synthase); folE (GTP cyclohydrolase 1); ribA (GTP cyclohydrolase-2); ATO67_19665 (Riboflavin deaminase); ATO67_19725 (Uncharacterized protein) -> Riboflavin metabolic process, and Tetrahydrofolate biosynthetic process
ATO67_06515 (Acetyl-CoA acetyltransferase); ATO67_11755 (3-hydroxyacyl-CoA dehydrogenase); ATO67_11765 (Acetyl-CoA acetyltransferase); ATO67_11770 (Acyl-CoA dehydrogenase); ATO67_14095 (Enoyl-CoA hydratase) -> Thiolase, N-terminal domain, and Enoyl-CoA hydratase/isomerase
ATO67_05620 (annotation not available); ATO67_05625 (Riboflavin synthase subunit alpha); ribH (6,7-dimethyl-8-ribityllumazine synthase); ribB (3,4-dihydroxy-2-butanone 4-phosphate synthase); ATO67_19725 (Uncharacterized protein) -> Riboflavin metabolic process
ATO67_00485 (Dihydropteroate synthase); ATO67_00490 (7,8-dihydroneopterin aldolase); ATO67_00495 (2-amino-4-hydroxy-6-hydroxymethyldihydropteridine pyrophosphokinase); ATO67_07335 (Bifunctional folylpolyglutamate synthase/dihydrofolate synthase); folE (GTP cyclohydrolase 1) -> Tetrahydrofolate biosynthetic process
tmk (Thymidylate kinase); ATO67_02040 (Vitamin B12-dependent ribonucleotide reductase); tdk (Thymidine kinase); ATO67_05360 (Dihydrofolate reductase); thyA (Thymidylate synthase); ATO67_11860 (2-deoxycytidine 5-triphosphate deaminase); dut (Deoxyuridine 5'-triphosphate nucleotidohydrolase); ATO67_13520 (Coenzyme A biosynthesis bifunctional protein CoaBC); ATO67_14400 (Ribonucleoside-diphosphate reductase subunit beta); ATO67_14405 (Ribonucleoside-diphosphate reductase); nrdI (Protein NrdI); ATO67_14415 (NrdH-redoxin); ATO67_16260 (UPF0301 protein ATO67_16260) -> Mixed, incl. Deoxyribonucleotide biosynthetic process, and DNA synthesis
tmk (Thymidylate kinase); tdk (Thymidine kinase); ATO67_05360 (Dihydrofolate reductase); thyA (Thymidylate synthase); ATO67_11860 (2-deoxycytidine 5-triphosphate deaminase) -> dTTP biosynthetic process, and dUTPase-like
ATO67_02040 (Vitamin B12-dependent ribonucleotide reductase); ATO67_14400 (Ribonucleoside-diphosphate reductase subunit beta); ATO67_14405 (Ribonucleoside-diphosphate reductase); nrdI (Protein NrdI); ATO67_14415 (NrdH-redoxin); ATO67_16260 (UPF0301 protein ATO67_16260) -> Ribonucleoside-diphosphate reductase activity, and Glutaredoxin
nadK (NAD kinase); nadE (Glutamine-dependent NAD(+) synthetase); ATO67_01065 (Damage-inducible protein CinA); ATO67_01425 (Phospholipase); ATO67_01640 (Molybdenum cofactor biosynthesis protein); ATO67_01845 (DNA mismatch repair protein MutT); ATO67_02630 (ADP-ribose pyrophosphatase); ATO67_02635 (ADP-ribose pyrophosphatase); rlmJ (Ribosomal RNA large subunit methyltransferase J); ATO67_02995 (ADP-ribose pyrophosphatase); ATO67_04145 (Uncharacterized protein); ATO67_04410 (DNA mismatch repair protein MutT); ATO67_05290 (Nicotinamidase); nadD (Probable nicotinate-nucleotide adenylyltransferase); ATO67_11140 (DNA mismatch repair protein MutT); ATO67_11145 (Phosphate transporter); pncB (Nicotinate phosphoribosyltransferase); ATO67_13220 (Diadenosine tetraphosphate hydrolase); ATO67_13225 (NADH pyrophosphatase); nnrD (ADP-dependent (S)-NAD(P)H-hydrate dehydratase) -> Pyridine nucleotide metabolic process, and NUDIX domain
nadK (NAD kinase); nadE (Glutamine-dependent NAD(+) synthetase); ATO67_01065 (Damage-inducible protein CinA); ATO67_01640 (Molybdenum cofactor biosynthesis protein); ATO67_01845 (DNA mismatch repair protein MutT); ATO67_02995 (ADP-ribose pyrophosphatase); ATO67_04410 (DNA mismatch repair protein MutT); ATO67_05290 (Nicotinamidase); nadD (Probable nicotinate-nucleotide adenylyltransferase); pncB (Nicotinate phosphoribosyltransferase); ATO67_13220 (Diadenosine tetraphosphate hydrolase); ATO67_13225 (NADH pyrophosphatase) -> Pyridine nucleotide biosynthetic process, and NUDIX domain
nadK (NAD kinase); nadE (Glutamine-dependent NAD(+) synthetase); ATO67_01065 (Damage-inducible protein CinA); ATO67_01640 (Molybdenum cofactor biosynthesis protein); ATO67_04410 (DNA mismatch repair protein MutT); nadD (Probable nicotinate-nucleotide adenylyltransferase) -> Pyridine nucleotide biosynthetic process
ATO67_02630 (ADP-ribose pyrophosphatase); ATO67_02635 (ADP-ribose pyrophosphatase); rlmJ (Ribosomal RNA large subunit methyltransferase J); ATO67_11140 (DNA mismatch repair protein MutT); ATO67_11145 (Phosphate transporter); nnrD (ADP-dependent (S)-NAD(P)H-hydrate dehydratase) -> Mixed, incl. Nucleoside diphosphate pyrophosphatase, and Phosphate transport
ATO67_01520 (Peptidoglycan-binding protein); pcm (Protein-L-isoaspartate O-methyltransferase); surE (5'-nucleotidase SurE); tatC (Sec-independent protein translocase protein TatC); tatB (Sec-independent protein translocase protein TatB); tatA (Sec-independent protein translocase protein TatA); ATO67_01555 (Segregation and condensation protein B); ATO67_01560 (Segregation and condensation protein A); ATO67_01580 (Deoxyguanosinetriphosphate triphosphohydrolase-like protein); ATO67_09380 (MFS transporter); smc (Chromosome partition protein Smc) -> Mixed, incl. TAT protein transport complex, and Chromosome partition
ATO67_01520 (Peptidoglycan-binding protein); pcm (Protein-L-isoaspartate O-methyltransferase); surE (5'-nucleotidase SurE); tatC (Sec-independent protein translocase protein TatC); tatB (Sec-independent protein translocase protein TatB); tatA (Sec-independent protein translocase protein TatA) -> TAT protein transport complex, and Ribonucleotide catabolic process
ATO67_00540 (Penicillin-binding protein); ATO67_00805 (Uncharacterized protein); ATO67_00810 (D-alanyl-D-alanine carboxypeptidase); ATO67_00850 (D-alanyl-D-alanine carboxypeptidase); ATO67_01140 (Cell division protein); ATO67_01565 (Beta-hexosaminidase); murI (Glutamate racemase); trmJ (tRNA (cytidine/uridine-2'-O-)-methyltransferase TrmJ); ATO67_01720 (Uncharacterized protein); ATO67_01835 (Peptidase_M23 domain-containing protein); ATO67_02885 (Alanine racemase); ATO67_03840 (Phosphomannomutase); ATO67_04125 (Peptidase M15); ATO67_05055 (Lytic transglycosylase); ATO67_05095 (N-acetylmuramoyl-L-alanine amidase); ATO67_05115 (Uncharacterized protein); mraZ (Transcriptional regulator MraZ); rsmH (Ribosomal RNA small subunit methyltransferase H); ATO67_05130 (Uncharacterized protein); ATO67_05135 (Cell division protein); murE (UDP-N-acetylmuramoyl-L-alanyl-D-glutamate--2,6-diaminopimelate ligase); murF (UDP-N-acetylmuramoyl-tripeptide--D-alanyl-D-alanine ligase); mraY (Phospho-N-acetylmuramoyl-pentapeptide-transferase); murD (UDP-N-acetylmuramoylalanine--D-glutamate ligase); ATO67_05160 (Cell division protein FtsW); murG (Undecaprenyl-PP-MurNAc-pentapeptide-UDPGlcNAc GlcNAc transferase); murC (UDP-N-acetylmuramate--L-alanine ligase); murB (UDP-N-acetylenolpyruvoylglucosamine reductase); ddl (D-alanine--D-alanine ligase); ftsQ (Cell division protein FtsQ); ftsA (Cell division protein FtsA); ftsZ (Cell division protein FtsZ); ATO67_05745 (Serine hydrolase); anmK (Anhydro-N-acetylmuramic acid kinase); mtgA (Biosynthetic peptidoglycan transglycosylase); ATO67_09175 (Glycosyl hydrolase); ATO67_09275 (DUF218 domain-containing protein); ATO67_09280 (Cell division protein FtsX); ftsE (Cell division ATP-binding protein FtsE); ATO67_09290 (Uncharacterized protein); ATO67_09415 (N-acetylmuramic acid 6-phosphate etherase); murA (UDP-N-acetylglucosamine 1-carboxyvinyltransferase); ATO67_13245 (Penicillin-binding protein); ATO67_14960 (Lytic transglycosylase); ATO67_16975 (Penicillin-binding protein); ATO67_17090 (Amidohydrolase); ATO67_17095 (Penicillin-binding protein); ATO67_17100 (ATP-binding protein); ATO67_22095 (Peptidase M24) -> Mixed, incl. Peptidoglycan biosynthesis, and Cell cycle
ATO67_00540 (Penicillin-binding protein); ATO67_00805 (Uncharacterized protein); ATO67_00810 (D-alanyl-D-alanine carboxypeptidase); ATO67_00850 (D-alanyl-D-alanine carboxypeptidase); ATO67_01140 (Cell division protein); ATO67_01565 (Beta-hexosaminidase); ATO67_01835 (Peptidase_M23 domain-containing protein); ATO67_02885 (Alanine racemase); ATO67_03840 (Phosphomannomutase); ATO67_04125 (Peptidase M15); ATO67_05055 (Lytic transglycosylase); ATO67_05095 (N-acetylmuramoyl-L-alanine amidase); mraZ (Transcriptional regulator MraZ); rsmH (Ribosomal RNA small subunit methyltransferase H); ATO67_05130 (Uncharacterized protein); ATO67_05135 (Cell division protein); murE (UDP-N-acetylmuramoyl-L-alanyl-D-glutamate--2,6-diaminopimelate ligase); murF (UDP-N-acetylmuramoyl-tripeptide--D-alanyl-D-alanine ligase); mraY (Phospho-N-acetylmuramoyl-pentapeptide-transferase); murD (UDP-N-acetylmuramoylalanine--D-glutamate ligase); ATO67_05160 (Cell division protein FtsW); murG (Undecaprenyl-PP-MurNAc-pentapeptide-UDPGlcNAc GlcNAc transferase); murC (UDP-N-acetylmuramate--L-alanine ligase); murB (UDP-N-acetylenolpyruvoylglucosamine reductase); ddl (D-alanine--D-alanine ligase); ftsQ (Cell division protein FtsQ); ftsA (Cell division protein FtsA); ftsZ (Cell division protein FtsZ); ATO67_05745 (Serine hydrolase); anmK (Anhydro-N-acetylmuramic acid kinase); mtgA (Biosynthetic peptidoglycan transglycosylase); ATO67_09175 (Glycosyl hydrolase); ATO67_09275 (DUF218 domain-containing protein); ATO67_09280 (Cell division protein FtsX); ftsE (Cell division ATP-binding protein FtsE); ATO67_09290 (Uncharacterized protein); ATO67_09415 (N-acetylmuramic acid 6-phosphate etherase); murA (UDP-N-acetylglucosamine 1-carboxyvinyltransferase); ATO67_13245 (Penicillin-binding protein); ATO67_14960 (Lytic transglycosylase); ATO67_16975 (Penicillin-binding protein); ATO67_22095 (Peptidase M24) -> Peptidoglycan biosynthesis, and Cell cycle
ATO67_00540 (Penicillin-binding protein); ATO67_00805 (Uncharacterized protein); ATO67_00810 (D-alanyl-D-alanine carboxypeptidase); ATO67_00850 (D-alanyl-D-alanine carboxypeptidase); ATO67_01140 (Cell division protein); ATO67_01835 (Peptidase_M23 domain-containing protein); ATO67_02885 (Alanine racemase); ATO67_04125 (Peptidase M15); mraZ (Transcriptional regulator MraZ); rsmH (Ribosomal RNA small subunit methyltransferase H); ATO67_05130 (Uncharacterized protein); ATO67_05135 (Cell division protein); murE (UDP-N-acetylmuramoyl-L-alanyl-D-glutamate--2,6-diaminopimelate ligase); murF (UDP-N-acetylmuramoyl-tripeptide--D-alanyl-D-alanine ligase); mraY (Phospho-N-acetylmuramoyl-pentapeptide-transferase); murD (UDP-N-acetylmuramoylalanine--D-glutamate ligase); ATO67_05160 (Cell division protein FtsW); murG (Undecaprenyl-PP-MurNAc-pentapeptide-UDPGlcNAc GlcNAc transferase); murC (UDP-N-acetylmuramate--L-alanine ligase); murB (UDP-N-acetylenolpyruvoylglucosamine reductase); ddl (D-alanine--D-alanine ligase); ftsQ (Cell division protein FtsQ); ftsA (Cell division protein FtsA); ftsZ (Cell division protein FtsZ); mtgA (Biosynthetic peptidoglycan transglycosylase); ATO67_09275 (DUF218 domain-containing protein); ATO67_09280 (Cell division protein FtsX); ftsE (Cell division ATP-binding protein FtsE); ATO67_09290 (Uncharacterized protein); murA (UDP-N-acetylglucosamine 1-carboxyvinyltransferase); ATO67_13245 (Penicillin-binding protein); ATO67_16975 (Penicillin-binding protein); ATO67_22095 (Peptidase M24) -> Peptidoglycan biosynthesis, and Reproduction
ATO67_00540 (Penicillin-binding protein); ATO67_00850 (D-alanyl-D-alanine carboxypeptidase); ATO67_01140 (Cell division protein); ATO67_01835 (Peptidase_M23 domain-containing protein); ATO67_02885 (Alanine racemase); ATO67_04125 (Peptidase M15); mraZ (Transcriptional regulator MraZ); rsmH (Ribosomal RNA small subunit methyltransferase H); ATO67_05130 (Uncharacterized protein); ATO67_05135 (Cell division protein); murE (UDP-N-acetylmuramoyl-L-alanyl-D-glutamate--2,6-diaminopimelate ligase); murF (UDP-N-acetylmuramoyl-tripeptide--D-alanyl-D-alanine ligase); mraY (Phospho-N-acetylmuramoyl-pentapeptide-transferase); murD (UDP-N-acetylmuramoylalanine--D-glutamate ligase); ATO67_05160 (Cell division protein FtsW); murG (Undecaprenyl-PP-MurNAc-pentapeptide-UDPGlcNAc GlcNAc transferase); murC (UDP-N-acetylmuramate--L-alanine ligase); murB (UDP-N-acetylenolpyruvoylglucosamine reductase); ddl (D-alanine--D-alanine ligase); ftsQ (Cell division protein FtsQ); ftsA (Cell division protein FtsA); ftsZ (Cell division protein FtsZ); mtgA (Biosynthetic peptidoglycan transglycosylase); murA (UDP-N-acetylglucosamine 1-carboxyvinyltransferase); ATO67_13245 (Penicillin-binding protein); ATO67_16975 (Penicillin-binding protein); ATO67_22095 (Peptidase M24) -> Regulation of cell shape, and Reproduction
ATO67_01140 (Cell division protein); ATO67_02885 (Alanine racemase); mraZ (Transcriptional regulator MraZ); rsmH (Ribosomal RNA small subunit methyltransferase H); ATO67_05130 (Uncharacterized protein); murE (UDP-N-acetylmuramoyl-L-alanyl-D-glutamate--2,6-diaminopimelate ligase); murF (UDP-N-acetylmuramoyl-tripeptide--D-alanyl-D-alanine ligase); mraY (Phospho-N-acetylmuramoyl-pentapeptide-transferase); murD (UDP-N-acetylmuramoylalanine--D-glutamate ligase); murG (Undecaprenyl-PP-MurNAc-pentapeptide-UDPGlcNAc GlcNAc transferase); murC (UDP-N-acetylmuramate--L-alanine ligase); murB (UDP-N-acetylenolpyruvoylglucosamine reductase); ddl (D-alanine--D-alanine ligase); ftsQ (Cell division protein FtsQ); ftsA (Cell division protein FtsA); ftsZ (Cell division protein FtsZ); murA (UDP-N-acetylglucosamine 1-carboxyvinyltransferase) -> Peptidoglycan synthesis, and Reproduction
ATO67_02885 (Alanine racemase); murE (UDP-N-acetylmuramoyl-L-alanyl-D-glutamate--2,6-diaminopimelate ligase); murF (UDP-N-acetylmuramoyl-tripeptide--D-alanyl-D-alanine ligase); mraY (Phospho-N-acetylmuramoyl-pentapeptide-transferase); murD (UDP-N-acetylmuramoylalanine--D-glutamate ligase); murG (Undecaprenyl-PP-MurNAc-pentapeptide-UDPGlcNAc GlcNAc transferase); murC (UDP-N-acetylmuramate--L-alanine ligase); murB (UDP-N-acetylenolpyruvoylglucosamine reductase); ddl (D-alanine--D-alanine ligase); murA (UDP-N-acetylglucosamine 1-carboxyvinyltransferase) -> Peptidoglycan synthesis
murE (UDP-N-acetylmuramoyl-L-alanyl-D-glutamate--2,6-diaminopimelate ligase); murF (UDP-N-acetylmuramoyl-tripeptide--D-alanyl-D-alanine ligase); mraY (Phospho-N-acetylmuramoyl-pentapeptide-transferase); murD (UDP-N-acetylmuramoylalanine--D-glutamate ligase); murG (Undecaprenyl-PP-MurNAc-pentapeptide-UDPGlcNAc GlcNAc transferase) -> Mur ligase, C-terminal, and Lipid modification
ATO67_00540 (Penicillin-binding protein); ATO67_00850 (D-alanyl-D-alanine carboxypeptidase); ATO67_01835 (Peptidase_M23 domain-containing protein); ATO67_04125 (Peptidase M15); ATO67_05135 (Cell division protein); ATO67_05160 (Cell division protein FtsW); mtgA (Biosynthetic peptidoglycan transglycosylase); ATO67_13245 (Penicillin-binding protein); ATO67_16975 (Penicillin-binding protein); ATO67_22095 (Peptidase M24) -> Peptidoglycan glycosyltransferase activity, and Peptidase M23
ATO67_00540 (Penicillin-binding protein); ATO67_05135 (Cell division protein); ATO67_05160 (Cell division protein FtsW); ATO67_13245 (Penicillin-binding protein); ATO67_16975 (Penicillin-binding protein) -> Peptidoglycan glycosyltransferase activity
ATO67_01565 (Beta-hexosaminidase); ATO67_05095 (N-acetylmuramoyl-L-alanine amidase); ATO67_05745 (Serine hydrolase); ATO67_09175 (Glycosyl hydrolase); ATO67_14960 (Lytic transglycosylase) -> Glycoside hydrolase, family 3, N-terminal, and Beta-lactamase
ATO67_13730 (Electron transfer flavoprotein subunit beta); ATO67_13735 (Electron transfer flavoprotein subunit beta); ATO67_13740 (Acyl-CoA dehydrogenase); ATO67_13745 (Acetate CoA-transferase YdiF); ATO67_13750 (Enoyl-CoA hydratase) -> Electron transfer flavoprotein domain, and 3-oxoacid CoA-transferase
ATO67_04610 (Polyphenol oxidase); ATO67_06400 (Uncharacterized protein); rlmH (Ribosomal RNA large subunit methyltransferase H); ATO67_06480 (Peptidase_M23 domain-containing protein); ATO67_06485 (Peptidase S41); ATO67_06495 (RNA pyrophosphohydrolase); ATO67_06665 (Pyridoxal phosphate homeostasis protein); dapF (Diaminopimelate epimerase); ATO67_06835 (tRNA (N(6)-L-threonylcarbamoyladenosine(37)-C(2))-methylthiotransferas); ATO67_06845 (Probable intracellular septation protein A); ATO67_06850 (UPF0314 protein ATO67_06850); rlmN (Dual-specificity RNA methyltransferase RlmN); ATO67_13140 (dITP/XTP pyrophosphatase); ATO67_13145 (Heme chaperone HemW) -> Mixed, incl. Elongator protein 3, MiaB family, Radical SAM, and Tail specific protease
